Tetrahydrofolate interconversion in Teratosphaeria nubilosa

Class: One-carbon metabolism. Proteins placed by automatic annotation (unreviewed entries).

Member: glycine hydroxymethyltransferase (EC 2.1.2.1). Genes: EJ03DRAFT_331493 (A0A6G1KW47), EJ03DRAFT_324579 (A0A6G1LJ23)
  (6R)-5,10-methylene-5,6,7,8-tetrahydrofolate + glycine + H2O = (6S)-5,6,7,8-tetrahydrofolate + L-serine [RHEA:15481]
Member: formate--tetrahydrofolate ligase (EC 6.3.4.3). Genes: EJ03DRAFT_340684 (A0A6G1LLH9)
  (6S)-5,6,7,8-tetrahydrofolate + formate + ATP = (6R)-10-formyltetrahydrofolate + ADP + phosphate [RHEA:20221]
Other members. Genes: EJ03DRAFT_323337 (A0A6G1LN51), EJ03DRAFT_323003 (A0A6G1LNL1)
